A KEGG organism pathway
Organism: Clavibacter sepedonicus (Prokaryotes > Bacteria > Actinomycetota > Clavibacter)
Genes are placed on KEGG's reference pathway by orthology. The organism may not use every step.

[Interactions and regulation (reference wiring, genes placed by orthology)]
ptsI activates ptsH by phosphorylation.
ptsH activates CMS0912 [crr], CMS0913 [nagE], CMS0306 [celA], mtlF/fruB/mtlA and the complex of CMS0602 [ulaC] + CMS0603 [ulaB] by phosphorylation.
CMS0912 [crr] is linked to D-Glucose 6-phosphate (relation type not given).
CMS0913 [nagE] is linked to N-Acetyl-D-glucosamine 6-phosphate (relation type not given).
CMS0912 [crr] is linked to Maltose 6'-phosphate/D-Glucose 6-phosphate (relation type not given).
CMS0912 [crr] is linked to Arbutin 6-phosphate/Salicin 6-phosphate/6-Phospho-beta-D-glucosyl-(1,4)-D-glucose (relation type not given).
CMS0912 [crr] is linked to N-Acetylmuramic acid 6-phosphate (relation type not given).
CMS0912 [crr] is linked to alpha,alpha'-Trehalose 6-phosphate (relation type not given).
mtlF/fruB/mtlA is linked to D-Mannitol 1-phosphate (relation type not given).
The complex of CMS0602 [ulaC] + CMS0603 [ulaB] is linked to L-Ascorbate 6-phosphate (relation type not given).
CMS0306 [celA] is linked to N,N'-Diacetylchitobiose 6'-phosphate/6-Phospho-beta-D-glucosyl-(1,4)-D-glucose (relation type not given).
ptsH activates fruA by phosphorylation.
D-Glucose is linked to CMS0912 [crr] (relation type not given).
CMS1802 [fruK] is linked to beta-D-Fructose 1,6-bisphosphate (relation type not given).
N-Acetyl-D-glucosamine is linked to CMS0913 [nagE] (relation type not given).
Maltose/D-Glucose is linked to CMS0912 [crr] (relation type not given).
Arbutin/Salicin/Cellobiose is linked to CMS0912 [crr] (relation type not given).
alpha,alpha-Trehalose is linked to CMS0912 [crr] (relation type not given).
N-Acetylmuramate is linked to CMS0912 [crr] (relation type not given).
Mannitol is linked to mtlF/fruB/mtlA (relation type not given).
Ascorbate is linked to the complex of CMS0602 [ulaC] + CMS0603 [ulaB] (relation type not given).
Cellobiose/Chitobiose is linked to CMS0306 [celA] (relation type not given).

[Genes]
CMS1802: putative 1-phosphofructokinase [K00882; EC 2.7.1.56]
CMS0306: putative PTS system sugar-binding IIB component [K02760; EC 2.7.1.196, 2.7.1.205]
fruA (CMS1801): PTS system fructose-specific EIIBC component [K02770; EC 2.7.1.202]
CMS0912: sugar PTS system EIIA component [K02777; EC 2.7.1.-]
ptsH (CMS0307): phosphocarrier protein HPr [K02784]
ptsH (CMS1800): phosphocarrier protein HPr [K02784]
mtlF (CMS0310): PTS system, phosphotransferase enzyme II, A component [K02798; EC 2.7.1.197]
fruB (CMS1998): multiphosphoryl transfer protein [K02798; EC 2.7.1.197]
mtlA (CMS0309): PTS system, phosphotransferase enzyme II, ABC component [K02800; EC 2.7.1.197]
CMS0913: putative PTS transport system EIIIc component\/glucosamine-6-phosphate deaminase fusion protein [K02804; EC 2.7.1.193]
CMS0602: putative phosphotransferase enzyme IIA component [K02821; EC 2.7.1.194]
CMS0603: putative phosphotransferase IIB component [K02822; EC 2.7.1.194]
ptsI (CMS0308): phosphoenolpyruvate-protein phosphotransferase [K08483; EC 2.7.3.9]
ptsI (CMS2870): phosphoenolpyruvate-protein phosphotransferase [K08483; EC 2.7.3.9]

The pathway described above: Phosphotransferase system (PTS) - Clavibacter sepedonicus
KEGG pathway cms02060
Class: Environmental Information Processing > Membrane transport

The phosphoenolpyruvate (PEP)-dependent phosphotransferase system (PTS) is a major mechanism used by bacteria for uptake of carbohydrates, particularly hexoses, hexitols, and disaccharides, where the source of energy is from PEP. The PTS consists of two general components, enzyme I (EI) and histidine phosphocarrier protein (HPr), and of membrane-bound sugar specific permeases (enzymes II). Each enzyme II (EII) complex consists of one or two hydrophobic integral membrane domains (domains C and D) and two hydrophilic domains (domains A and B). EII complexes may exist as distinct proteins or as a single multidomain protein. The PTS catalyzes the uptake of carbohydrates and their conversion into their respective phosphoesters during transport. There are four successive phosphoryl transfers in the PTS. Initial autophosphorylation of EI, using PEP as a substrate, is followed by transfer of the phosphoryl group from EI to HPr. EIIA catalyzes the self-phosphoryl transfer from HPr after which the phosphoryl group is transferred to histidine or cysteine residues of EIIB. The sugar is transported through the membrane-bound EIIC and is phosphorylated by the appropriate sugar-specific EIIB.
